# Do018945.1 targets

Organism: Dichanthelium oligosanthes
Source: PlantRegMap
Method: promoter motif matches that lie in conserved elements or pass the FunTFBS conservation filter

Targets with a functional binding site (FunTFBS) (58):
Do000457.1, Do006984.1, Do019557.1, Do023795.1, Do028867.1, Do018112.1, Do016331.1, Do014029.1, Do023042.1, Do002637.1, Do004114.1, Do027724.1, Do005855.1, Do002985.1, Do028438.1, Do027617.1, Do027028.1, Do014749.1, Do023081.1, Do020509.1, Do026006.1, Do027702.1, Do007776.1, Do021594.1, Do005760.1,
Do029018.1, Do014724.1, Do016405.1, Do015361.1, Do001059.1, Do016419.1, Do005206.1, Do003595.1, Do027066.1, Do025108.1, Do014718.1, Do002119.1, Do016057.1, Do004487.1, Do015986.1, Do023666.1, Do021984.1, Do000472.1, Do018845.1, Do026403.1, Do018436.1, Do025715.1, Do018799.1, Do020374.1, Do003697.1,
Do000493.1, Do016559.1, Do011019.1, Do021220.1, Do012630.1, Do027346.1, Do024939.1, Do014030.1

Targets with a motif in a conserved element (291):
Do000032.1, Do000157.1, Do000202.1, Do000300.1, Do000475.1, Do000521.1, Do000963.1, Do001015.1, Do001157.1, Do001172.1, Do001306.1, Do001351.1, Do001450.1, Do001696.1, Do001716.1, Do001718.1, Do001810.1, Do001824.1, Do001851.1, Do001857.1, Do001936.1, Do002051.1, Do002098.1, Do002126.1, Do002127.1,
Do002205.1, Do002266.1, Do002269.1, Do002308.1, Do002450.1, Do002481.1, Do002575.1, Do002684.1, Do002728.1, Do002839.1, Do003367.1, Do003369.1, Do003403.1, Do003545.1, Do003588.1, Do003607.1, Do003935.1, Do003997.1, Do004043.1, Do004147.1, Do004176.1, Do004267.1, Do004279.1, Do004334.1, Do004459.1,
Do004471.1, Do004744.1, Do004764.1, Do004768.1, Do004868.1, Do005120.1, Do005149.1, Do005256.1, Do005269.1, Do005288.1, Do005470.1, Do005510.1, Do005639.1, Do005677.1, Do005680.1, Do005745.1, Do005958.1, Do006076.1, Do006079.1, Do006450.1, Do006605.1, Do006633.1, Do006714.1, Do006725.1, Do006742.1,
Do006745.1, Do006975.1, Do006992.1, Do007288.1, Do007570.1, Do007696.1, Do007706.1, Do007774.1, Do007864.1, Do007903.1, Do007907.1, Do007962.1, Do007965.1, Do007973.1, Do007975.1, Do008015.1, Do008043.1, Do008168.1, Do008469.1, Do008558.1, Do008660.1, Do008661.1, Do008688.1, Do008782.1, Do009151.1,
Do009176.1, Do009239.1, Do009382.1, Do009421.1, Do009941.1, Do010127.1, Do010430.1, Do010493.1, Do010497.1, Do010500.1, Do010510.1, Do010628.1, Do010977.1, Do010979.1, Do011060.1, Do011070.1, Do011078.1, Do011248.1, Do011305.1, Do011311.1, Do011359.1, Do011613.1, Do011724.1, Do011795.1, Do011932.1,
Do012258.1, Do012269.1, Do012289.1, Do012455.1, Do012464.1, Do012522.1, Do012744.1, Do012769.1, Do012781.1, Do012870.1, Do012879.1, Do013185.1, Do013352.1, Do013396.1, Do013521.1, Do013597.1, Do013657.1, Do013788.1, Do013993.1, Do014127.1, Do014179.1, Do014238.1, Do014271.1, Do014274.1, Do014421.1,
Do014452.1, Do014489.1, Do014589.1, Do014701.1, Do014740.1, Do014818.1, Do014875.1, Do014885.1, Do015047.1, Do015051.1, Do015133.1, Do015256.1, Do015463.1, Do015519.1, Do015544.1, Do015600.1, Do015737.1, Do015802.1, Do015850.1, Do015885.1, Do015890.1, Do015946.1, Do016054.1, Do016108.1, Do016377.1,
Do016527.1, Do016554.1, Do016719.1, Do016738.1, Do016811.1, Do016917.1, Do017087.1, Do017188.1, Do017203.1, Do017260.1, Do017368.1, Do017374.1, Do017443.1, Do017646.1, Do017648.1, Do017650.1, Do017696.1, Do017741.1, Do017975.1, Do018105.1, Do018139.1, Do018290.1, Do018294.1, Do018329.1, Do018681.1,
Do019022.1, Do019137.1, Do019161.1, Do019337.1, Do019339.1, Do019438.1, Do019545.1, Do019638.1, Do019662.1, Do019687.1, Do019953.1, Do020093.1, Do020201.1, Do020313.1, Do020368.1, Do020393.1, Do020406.1, Do020485.1, Do020516.1, Do020544.1, Do020750.1, Do021018.1, Do021027.1, Do021069.1, Do021407.1,
Do021453.1, Do021696.1, Do021815.1, Do021880.1, Do021889.1, Do021940.1, Do021977.1, Do021991.1, Do022033.1, Do022573.1, Do022706.1, Do022889.1, Do023023.1, Do023134.1, Do023196.1, Do023603.1, Do023637.1, Do023781.1, Do024131.1, Do024132.1, Do024146.1, Do024244.1, Do024319.1, Do024372.1, Do024711.1,
Do024715.1, Do024721.1, Do024813.1, Do024857.1, Do025053.1, Do025074.1, Do025157.1, Do025161.1, Do025163.1, Do025450.1, Do025565.1, Do025576.1, Do025607.1, Do025619.1, Do025648.1, Do026021.1, Do026124.1, Do026144.1, Do026405.1, Do026474.1, Do026835.1, Do027220.1, Do027413.1, Do027427.1, Do027453.1,
Do027492.1, Do027567.1, Do027603.1, Do027656.1, Do027664.1, Do027740.1, Do027766.1, Do027834.1, Do027910.1, Do028236.1, Do028513.1, Do028551.1, Do028913.1, Do029839.1, Do029935.1, Do030079.1
